Bacillus aerius KW1

Carbohydrate-active enzymes of this genome, by CAZy family (locus or protein name [GenBank protein]).
Taxonomy ID: 293388
Lineage: cellular organisms; Bacteria; Bacillati; Bacillota; Bacilli; Caryophanales; Bacillaceae; Bacillus
Glycoside Hydrolases (GH) in 36 proteins; GlycosylTransferases (GT) in 37 proteins; Polysaccharide Lyases (PL) in 2 proteins; Carbohydrate Esterases (CE) in 14 proteins; Carbohydrate-Binding Modules (CBM) in 15 proteins

GH1 (7): AB4922_18435 [XDL61304.1]; AB4922_08875 [XDL63046.1]; AB4922_10790 [XDL59878.1]; AB4922_18545 (BglA) [XDL63246.1]; AB4922_01385 [XDL61637.1]; AB4922_18110 [XDL61245.1]; AB4922_17985 [XDL61221.1]
GH3 (1): AB4922_01000 [XDL61565.1]
GH4 (3): AB4922_08920 [XDL63055.1]; AB4922_17810 [XDL61186.1]; AB4922_03430 [XDL62023.1]
GH5 (1): AB4922_08005 [XDL62877.1]
GH9+CBM3 (1): AB4922_07990 [XDL62874.1]
GH10 (1): AB4922_08000 [XDL62876.1]
GH11 (1): AB4922_09325 [XDL59591.1]
GH13 (1): AB4922_03735 (TreC) [XDL62084.1]
GH16 (1): AB4922_02670 [XDL61880.1]
GH23 (2): AB4922_09415 [XDL59609.1]; AB4922_05610 [XDL62420.1]
GH28 (1): AB4922_15355 [XDL60713.1]
GH30 (1): AB4922_08905 [XDL63052.1]
GH32 (1): AB4922_17575 [XDL61142.1]
GH33 (1): AB4922_15320 [XDL60706.1]
GH38 (1): AB4922_01410 (MngB) [XDL61642.1]
GH42 (1): AB4922_18360 [XDL61290.1]
GH43+CBM6 (1): AB4922_08910 [XDL63053.1]
GH43+CBM91 (1): AB4922_09345 [XDL59595.1]
GH48 (1): AB4922_07995 [XDL62875.1]
GH51 (1): AB4922_12905 [XDL60270.1]
GH53 (1): AB4922_18355 [XDL61289.1]
GH73 (1): AB4922_16535 [XDL60940.1]
GH105 (1): AB4922_13645 [XDL60415.1]
GH126 (1): AB4922_02355 [XDL61826.1]
GH171 (1): AB4922_00995 [XDL61564.1]
GHnc (1): AB4922_14250 [XDL60507.1]
GT1 (1): AB4922_15900 [XDL60821.1]
GT2 (14): AB4922_15815 [XDL60804.1]; AB4922_02370 [XDL61829.1]; AB4922_13815 [XDL60447.1]; AB4922_17315 [XDL61091.1]; AB4922_04095 [XDL62152.1]; AB4922_16205 [XDL60877.1]; AB4922_17505 [XDL63237.1]; AB4922_09670 [XDL59658.1]; AB4922_03540 [XDL62045.1]; AB4922_16620 [XDL60957.1]; AB4922_03485 [XDL62034.1]; AB4922_17550 [XDL61137.1]; AB4922_15800 [XDL60801.1]; AB4922_16415 [XDL60917.1]
GT4 (5): AB4922_16410 [XDL60916.1]; AB4922_15810 [XDL60803.1]; AB4922_15820 [XDL60805.1]; AB4922_16440 [XDL60922.1]; AB4922_10085 (BshA) [XDL59739.1]
GT26 (1): AB4922_16525 [XDL60938.1]
GT28 (2): AB4922_07275 (MurG) [XDL62737.1]; AB4922_09835 [XDL59691.1]
GT51 (4): AB4922_17265 [XDL61082.1]; AB4922_10020 [XDL59726.1]; AB4922_04955 [XDL62294.1]; AB4922_14550 [XDL60562.1]
GT119 (6): AB4922_14120 (FtsW) [XDL60483.1]; AB4922_17615 [XDL61149.1]; AB4922_07075 (FtsW) [XDL62701.1]; AB4922_07270 (SpovE) [XDL62736.1]; AB4922_14115 (RodA) [XDL60482.1]; AB4922_13310 [XDL60349.1]
GT122 (1): AB4922_15805 [XDL60802.1]
GTnc (3): AB4922_03490 [XDL62035.1]; AB4922_03480 [XDL62033.1]; AB4922_17475 [XDL61123.1]
PL1 (1): AB4922_17870 [XDL61198.1]
PL9 (1): AB4922_17795 [XDL61183.1]
CE4 (8): AB4922_11725 [XDL60051.1]; AB4922_08065 [XDL63171.1]; AB4922_09910 [XDL59706.1]; AB4922_03840 (PdaA) [XDL63138.1]; AB4922_11805 [XDL60065.1]; AB4922_15865 [XDL60814.1]; AB4922_00955 (PdaB) [XDL61561.1]; AB4922_04735 [XDL62253.1]
CE7 (1): AB4922_01845 [XDL61726.1]
CE8 (1): AB4922_09225 [XDL63112.1]
CE9 (1): AB4922_16110 (NagA) [XDL60858.1]
CE12 (1): AB4922_03965 [XDL62126.1]
CE14 (1): AB4922_10090 (Bshb1) [XDL59740.1]
CEnc (1): AB4922_05815 [XDL62459.1]
CBM50 (7): AB4922_14245 [XDL60506.1]; AB4922_10365 [XDL59795.1]; AB4922_12415 (SafA) [XDL60179.1]; AB4922_10400 [XDL59802.1]; AB4922_06685 [XDL62629.1]; AB4922_05985 [XDL62491.1]; AB4922_12555 [XDL60205.1]
CBM50+CBM50 (2): AB4922_09445 [XDL59615.1]; AB4922_04655 [XDL62238.1]
CBM50+CBM50+CBM50+CBM50 (1): AB4922_09530 [XDL59631.1]
CBM50+CBM50+GH18 (1): AB4922_00120 [XDL61421.1]
CBM63 (1): AB4922_10685 [XDL59857.1]